Organism: Euzebya pacifica DY32-46, genome GCF_003344865.1 (Actinomycetota); 4 of 7 orthologous groups of one pathway present.

- Dcd, dCTP deaminase (COG0717; EC 3.5.4.13): DVS28_RS24690 (WP_114593828.1, 188 aa), DVS28_RS26010 (WP_114594928.1, 189 aa)
  dCTP + H2O + H(+) = dUTP + NH4(+)
- Dut, dUTP pyrophosphatase (dUTPase) (COG0756; EC 3.6.1.23): DVS28_RS10365 (WP_164710365.1, 352 aa), DVS28_RS25305 (WP_114594438.1, 146 aa)
  dUTP + H2O = dUMP + diphosphate + H(+)
- ThyX, Thymidylate synthase, FAD-dependent (COG1351; EC 2.1.1.148): DVS28_RS16475 (WP_164710651.1, 286 aa), DVS28_RS26020 (WP_164711104.1, 516 aa)
  dUMP + (6R)-5,10-methylene-5,6,7,8-tetrahydrofolate + NADPH + H(+) = dTMP + (6S)-5,6,7,8-tetrahydrofolate + NADP(+)
- Tmk, Thymidylate kinase (COG0125; EC 2.7.4.9): DVS28_RS21410 (WP_114593277.1, 748 aa)
  dTMP + ATP = dTDP + ADP
Not found in this genome: NrdD (COG1328), Dut2 (COG4508), ThyA (COG0207)

Pathway or system: Thymidylate biosynthesis.
